NAD(+) biosynthesis in Caldisphaera lagunensis DSM 15908

Class: Cofactor biosynthesis. Proteins placed by automatic annotation (unreviewed entries).

Sub-pathway: NAD(+) from deamido-NAD(+) (ammonia route)
Step 1 of 1: NAD(+) synthase (EC 6.3.1.5). Genes: nadE (Calag_1331, L0ADB1)
  deamido-NAD(+) + NH4(+) + ATP = AMP + diphosphate + NAD(+) + H(+) [RHEA:21188]

Sub-pathway: NAD(+) from nicotinamide D-ribonucleotide
Step 1 of 1: nicotinamide-nucleotide adenylyltransferase (EC 2.7.7.1). Genes: Calag_1272 (L0AAP3), Calag_1459 (L0AB93)
  beta-nicotinamide D-ribonucleotide + ATP + H(+) = diphosphate + NAD(+) [RHEA:21360]

Not placed at a step:
Other members. Genes: Calag_0412 (L0A8M0)
